Lipoprotein biosynthesis (diacylglyceryl transfer) in Dokdonia sinensis

Class: Protein modification. Proteins placed by automatic annotation (unreviewed entries).

Member: phosphatidylglycerol--prolipoprotein diacylglyceryl transferase (EC 2.5.1.145). Genes: lgt (EAX61_12545, A0A3M0FVU1)
  L-cysteinyl-[prolipoprotein] + a 1,2-diacyl-sn-glycero-3-phospho-(1'-sn-glycerol) = an S-1,2-diacyl-sn-glyceryl-L-cysteinyl-[prolipoprotein] + sn-glycerol 1-phosphate + H(+) [RHEA:56712]
